A KEGG organism pathway
Organism: Geobacillus thermocatenulatus (Prokaryotes > Bacteria > Bacilli > Geobacillus)
Derived from the reference map by orthology, which does not show that the pathway is active here.

Interactions and regulation (reference wiring, genes placed by orthology)
Key: -> activation, -| inhibition, => induced expression, =| repressed expression, --- binding, -+- dissociation, ..> indirect effect, -/- lost interaction, ... state change.
Sulfate/Thiosulfate is linked to the complex of GT3921_05385 [cysA] + GT3921_05380 [cysW] + GT3921_05375 [cysU] (relation type not given)
Orthophosphate is linked to the complex of GT3921_07200 [pstB] + GT3921_01780 [pstA]/GT3921_07170 [pstA] + GT3921_01785 [pstC]/GT3921_07165 [pstC] + GT3921_01790 [pstS]/GT3921_07160 [pstS] (relation type not given)
L-Glutamine is linked to the complex of GT3921_01695 [glnQ] + GT3921_01700 [glnP] + GT3921_01705 [glnH] (relation type not given)
Alkanesulfonate is linked to the complex of ssuB + ssuC + GT3921_06000 [ssuA] (relation type not given)
L-Aspartate/L-Glutamate/L-Glutamine is linked to the complex of GT3921_09665 [peb1A] + GT3921_09655 [peb1B]/GT3921_09660 [peb1B] + GT3921_09670 [peb1C] (relation type not given)
Spermidine/Putrescine is linked to the complex of GT3921_15890 [potA] + GT3921_15885 [potB] + GT3921_15880 [potC] + GT3921_15875 [potD] (relation type not given)
Molybdate is linked to the complex of GT3921_15565 [modB] + GT3921_05905 [modA] (relation type not given)
Maltose/Maltodextrin is linked to GT3921_16440 [msmX] (relation type not given)
Betaine/Choline/L-Proline is linked to the complex of GT3921_17900 [opuA] + GT3921_17905 [opuBD] + GT3921_17895 [opuC] (relation type not given)
Galactose oligosaccharide/Cyclomaltodextrin/Maltodextrin is linked to the complex of GT3921_16440 [msmX] + GT3921_16035 [ganQ] + GT3921_16040 [ganP] + GT3921_16045 [cycB] (relation type not given)
L-Valine/L-Leucine/L-Isoleucine is linked to the complex of livF/GT3921_04230 [livF] + livG + GT3921_04005 [livM]/GT3921_04220 [livM]/GT3921_11125 [livM] + GT3921_04000 [livH]/GT3921_04215 [livH]/GT3921_11130 [livH] + GT3921_03995 [livK]/GT3921_04210 [livK]/GT3921_11110 [livK] (relation type not given)
Melibiose/Raffinose/Isomaltotriose is linked to GT3921_16440 [msmX] (relation type not given)
Mannitol/D-Sorbitol is linked to GT3921_16440 [msmX] (relation type not given)
D-Methionine is linked to the complex of GT3921_02885 [metN]/GT3921_04130 [metN] + GT3921_02880 [metI]/GT3921_04135 [metI] + GT3921_02875 [metQ]/GT3921_04140 [metQ] (relation type not given)
Urea is linked to the complex of GT3921_09920 [urtE] + GT3921_09915 [urtD] + GT3921_09910 [urtC] + GT3921_09905 [urtB] + GT3921_09900 [urtA] (relation type not given)
Sucrose/Maltose/alpha,alpha-Trehalose is linked to GT3921_16440 [msmX] (relation type not given)
Oligopeptide is linked to the complex of GT3921_15340 [oppF] + GT3921_15345 [oppD] + GT3921_15350 [oppC] + GT3921_15355 [oppB] + GT3921_15360 [oppA] (relation type not given)
alpha,alpha-Trehalose/Maltose is linked to the complex of GT3921_08975 [thuG] + GT3921_08970 [thuF] + GT3921_08965 [thuE] (relation type not given)
Cellobiose is linked to GT3921_16440 [msmX] (relation type not given)
alpha-1,5-L-Arabinobiose/alpha-1,5-L-Arabinotriose/alpha-1,5-L-Arabinotetraose is linked to GT3921_16440 [msmX] (relation type not given)
Chitobiose is linked to GT3921_16440 [msmX] (relation type not given)
D-Glucose/D-Mannose is linked to the complex of GT3921_16440 [msmX] + GT3921_02860 [gtsC] + GT3921_02855 [gtsB] + GT3921_02850 [gtsA] (relation type not given)
Adenosine/Inosine/Uridine is linked to the complex of GT3921_13105 [bmpA] + GT3921_13090 [nupC] + GT3921_13100 [nupA] + GT3921_13095 [nupB] (relation type not given)
Zinc cation is linked to the complex of GT3921_07120 [znuC] + GT3921_07125 [znuB] + GT3921_05095 [znuA] (relation type not given)
AI-2/D-Ribose/D-Xylose is linked to the complex of GT3921_02715 [rbsA] + rbsC + GT3921_02725 [rbsB] (relation type not given)
Cobalt ion is linked to the complex of GT3921_10470 [cbiQ] + GT3921_10460 [cbiM] + GT3921_10475 [cbiO] + GT3921_10465 [cbiN] (relation type not given)
Nickel is linked to the complex of GT3921_10470 [cbiQ] + GT3921_10460 [cbiM] + GT3921_10475 [cbiO] (relation type not given)
Biotin is linked to GT3921_04035 [bioY]/GT3921_04400 [bioY] (relation type not given)
Biotin is linked to the complex of GT3921_00645 [ecfT]/GT3921_16490 [ecfT] + GT3921_00655 [ecfA1] + GT3921_04035 [bioY]/GT3921_04400 [bioY] + GT3921_00650 [ecfA2] (relation type not given)
sn-Glycerol 3-phosphate is linked to the complex of GT3921_09470 [ugpC] + GT3921_09480 [ugpE] + GT3921_09475 [ugpA] + GT3921_09485 [ugpB] (relation type not given)

Genes
GT3921_05390: sulfate ABC transporter substrate-binding protein [K23163]
GT3921_05375: sulfate ABC transporter permease subunit CysT [K02046]
GT3921_05380: sulfate ABC transporter [K02047]
GT3921_05385: molybdenum ABC transporter ATP-binding protein [K02045; EC 7.3.2.3]
GT3921_06000: sulfonate ABC transporter substrate-binding protein [K15553]
ssuC (GT3921_06005): alkanesulfonate transporter permease subunit [K15554]
ssuB (GT3921_06010): aliphatic sulfonate ABC transporter ATP-binding protein [K15555; EC 7.6.2.14]
GT3921_05905: molybdate ABC transporter substrate-binding protein [K02020]
GT3921_15565: molybdenum ABC transporter permease subunit [K02018]
GT3921_15875: spermidine/putrescine ABC transporter substrate-binding protein [K11069]
GT3921_15880: spermidine/putrescine ABC transporter permease PotC [K11070]
GT3921_15885: spermidine/putrescine ABC transporter permease [K11071]
GT3921_15890: spermidine/putrescine ABC transporter ATP-binding protein [K11072; EC 7.6.2.11]
GT3921_17895: glycine/betaine ABC transporter substrate-binding protein [K05845]
GT3921_17905: glycine/betaine ABC transporter [K05846]
GT3921_17900: glycine/betaine ABC transporter ATP-binding protein [K05847; EC 7.6.2.9]
GT3921_16440: sugar ABC transporter ATP-binding protein [K10112; EC 7.5.2.-]
GT3921_16045: ABC transporter substrate-binding protein [K15770]
GT3921_16040: sugar ABC transporter permease [K15771]
GT3921_16035: sugar ABC transporter permease [K15772]
GT3921_08965: ABC transporter substrate-binding protein [K10236]
GT3921_08970: ABC transporter permease [K10237]
GT3921_08975: sugar ABC transporter permease [K10238]
GT3921_13105: BMP family ABC transporter substrate-binding protein [K07335]
GT3921_13095: branched-chain amino acid ABC transporter permease [K23535]
GT3921_13090: sugar ABC transporter permease [K23536]
GT3921_13100: heme ABC transporter ATP-binding protein [K23537]
GT3921_02850: ABC transporter substrate-binding protein [K17315]
GT3921_02855: sugar ABC transporter permease [K17316]
GT3921_02860: ABC transporter permease [K17317]
GT3921_02725: D-ribose ABC transporter substrate-binding protein [K10439]
rbsC (GT3921_02720): ribose ABC transporter permease [K10440]
GT3921_02715: D-xylose ABC transporter ATP-binding protein [K10441; EC 7.5.2.7]
GT3921_02710: D-ribose pyranase [K06726; EC 5.4.99.62]
GT3921_09485: ABC transporter substrate-binding protein [K05813]
GT3921_09475: glycerol-3-phosphate ABC transporter permease [K05814]
GT3921_09480: glycerol-3-phosphate ABC transporter permease [K05815]
GT3921_09470: glycerol-3-phosphate ABC transporter ATP-binding protein [K05816; EC 7.6.2.10]
GT3921_01790: phosphate ABC transporter substrate-binding protein [K02040]
GT3921_07160: phosphate-binding protein [K02040]
GT3921_01785: phosphate ABC transporter permease subunit PstC [K02037]
GT3921_07165: phosphate ABC transporter permease subunit PstC [K02037]
GT3921_01780: phosphate ABC transporter, permease protein PstA [K02038]
GT3921_07170: phosphate ABC transporter, permease protein PstA [K02038]
GT3921_07200: phosphate ABC transporter ATP-binding protein [K02036; EC 7.3.2.1]
GT3921_01705: basic amino acid ABC transporter substrate-binding protein [K10036]
GT3921_01700: amino acid ABC transporter permease [K10037]
GT3921_01695: peptide ABC transporter ATP-binding protein [K10038; EC 7.4.2.1]
GT3921_09665: amino acid ABC transporter substrate-binding protein [K10039]
GT3921_09655: glutamine ABC transporter permease [K10040]
GT3921_09660: glutamine ABC transporter permease [K10040]
GT3921_09670: polar amino acid ABC transporter ATP-binding protein [K10041; EC 7.4.2.1]
GT3921_03995: ABC transporter substrate-binding protein [K01999]
GT3921_04210: ethanolamine utilization protein EutJ [K01999]
GT3921_11110: ethanolamine utilization protein EutJ [K01999]
GT3921_04000: branched-chain amino acid ABC transporter permease [K01997]
GT3921_04215: branched-chain amino acid ABC transporter permease [K01997]
GT3921_11130: branched-chain amino acid ABC transporter permease [K01997]
GT3921_04005: branched-chain amino acid ABC transporter permease [K01998]
GT3921_04220: branched-chain amino acid ABC transporter permease [K01998]
GT3921_11125: branched-chain amino acid ABC transporter permease [K01998]
livG (GT3921_04010): high-affinity branched-chain amino acid ABC transporter ATP-binding protein LivG [K01995]
livG (GT3921_04225): high-affinity branched-chain amino acid ABC transporter ATP-binding protein LivG [K01995]
livG (GT3921_11120): high-affinity branched-chain amino acid ABC transporter ATP-binding protein LivG [K01995]
livF (GT3921_04015): branched-chain amino acid ABC transporter ATP-binding protein [K01996]
GT3921_04230: ABC transporter ATP-binding protein [K01996]
livF (GT3921_11115): branched-chain amino acid ABC transporter ATP-binding protein [K01996]
GT3921_02875: hypothetical protein [K02073]
GT3921_04140: methionine ABC transporter substrate-binding protein [K02073]
GT3921_02880: methionine ABC transporter permease [K02072]
GT3921_04135: methionine ABC transporter permease [K02072]
GT3921_02885: methionine ABC transporter ATP-binding protein [K02071]
GT3921_04130: methionine ABC transporter ATP-binding protein [K02071]
GT3921_09900: urea ABC transporter substrate-binding protein [K11959]
GT3921_09905: urea ABC transporter permease subunit UrtB [K11960]
GT3921_09910: urea ABC transporter permease subunit UrtC [K11961]
GT3921_09915: urea ABC transporter ATP-binding protein UrtD [K11962]
GT3921_09920: urea ABC transporter ATP-binding subunit UrtE [K11963]
GT3921_15360: peptide ABC transporter substrate-binding protein [K15580]
GT3921_15355: peptide ABC transporter permease [K15581]
GT3921_15350: peptide ABC transporter permease [K15582]
GT3921_15345: peptide ABC transporter ATP-binding protein [K15583]
GT3921_15340: peptide ABC transporter ATP-binding protein [K10823]
GT3921_05095: adhesin [K09815]
GT3921_07125: metal ABC transporter permease [K09816]
GT3921_07120: zinc ABC transporter ATP-binding protein [K09817; EC 7.2.2.20]
GT3921_10465: cobalt ABC transporter substrate-binding protein CbiN [K02009]
GT3921_10460: cobalamin biosynthesis protein CbiM [K02007]
GT3921_10470: cobalt ABC transporter permease [K02008]
GT3921_10475: cobalt ABC transporter ATP-binding protein [K02006]
GT3921_04035: biotin transporter BioY [K03523]
GT3921_04400: BioY family transporter [K03523]
GT3921_00645: cobalt ABC transporter permease [K16785]
GT3921_16490: ABC transporter permease [K16785]
GT3921_00655: energy-coupling factor transporter ATPase [K16786; EC 7.-.-.-]
GT3921_00650: energy-coupling factor ABC transporter ATP-binding protein [K16787; EC 7.-.-.-]
GT3921_17915: lantibiotic permease [K20491]
GT3921_17920: lantibiotic ABC transporter permease [K20492]
GT3921_17910: lantibiotic ABC transporter ATP-binding protein [K20490]
GT3921_03595: cell division protein FtsX [K09811]
GT3921_03590: cell division ATP-binding protein FtsE [K09812]
GT3921_11335: multidrug ABC transporter permease [K16919]
GT3921_11340: ABC transporter [K16921]
GT3921_12845: multidrug ABC transporter permease/ATP-binding protein [K18889]
GT3921_12840: multidrug ABC transporter ATP-binding protein [K18890]
GT3921_12480: multidrug ABC transporter permease [K18104; EC 7.6.2.2]
GT3921_11295: ABC transporter ATP-binding protein [K18887]
GT3921_11290: multidrug ABC transporter ATP-binding protein [K18888]

This pathway is ABC transporters - Geobacillus thermocatenulatus.
KEGG pathway gtm02010
Class: Environmental Information Processing > Membrane transport

The ATP-binding cassette (ABC) transporters form one of the largest known protein families, and are widespread in bacteria, archaea, and eukaryotes. They couple ATP hydrolysis to active transport of a wide variety of substrates such as ions, sugars, lipids, sterols, peptides, proteins, and drugs. The structure of a prokaryotic ABC transporter usually consists of three components; typically two integral membrane proteins each having six transmembrane segments, two peripheral proteins that bind and hydrolyze ATP, and a periplasmic (or lipoprotein) substrate-binding protein. Many of the genes for the three components form operons as in fact observed in many bacterial and archaeal genomes. On the other hand, in a typical eukaryotic ABC transporter, the membrane spanning protein and the ATP-binding protein are fused, forming a multi-domain protein with the membrane-spanning domain (MSD) and the nucleotide-binding domain (NBD).
